A KEGG organism pathway
Organism: Shewanella cyperi (Prokaryotes > Bacteria > other Gammaproteobacteria > Shewanella)
The steps and any description are KEGG's general ones. This genome's genes are matched to them by orthology.
Only part of this genome's gene assignments is listed here.

[Reactions]
* 5-Oxoproline => L-Glutamate. ATP + 5-Oxoproline + 2 H2O <=> ADP + Orthophosphate + L-Glutamate (R00251, EC 3.5.2.9). Catalysed by 5-oxoprolinase (ATP-hydrolysing) subunit A: pxpA (JYB88_00035); 5-oxoprolinase (ATP-hydrolysing) subunit B: pxpB (JYB88_00045); 5-oxoprolinase (ATP-hydrolysing) subunit C: JYB88_00040.
* NADPH + Glutathione disulfide => NADP+ + Glutathione. 2 Glutathione + NADP+ <=> Glutathione disulfide + NADPH + H+ (R00115, EC 1.8.1.7). Catalysed by glutathione reductase (NADPH): gorA (JYB88_17915).
* Glutathione => Cys-Gly + L-Glutamate. Glutathione + H2O <=> Cys-Gly + L-Glutamate (R00494, EC 3.4.19.13). Catalysed by gamma-glutamyltranspeptidase / glutathione hydrolase: ggt (JYB88_10440), ggt (JYB88_14610).
* Cys-Gly => Glycine + L-Cysteine. Cys-Gly + H2O <=> L-Cysteine + Glycine (R00899, EC 3.4.11.2, 3.4.11.23). Catalysed by aminopeptidase N: pepN (JYB88_03075), pepN (JYB88_09935); PepB aminopeptidase: pepB (JYB88_14220).
* Glutathione + L-Amino acid => (5-L-Glutamyl)-L-amino acid + Cys-Gly. Glutathione + L-Amino acid <=> Cys-Gly + (5-L-Glutamyl)-L-amino acid (R01262, EC 2.3.2.2). Catalysed by gamma-glutamyltranspeptidase / glutathione hydrolase: ggt.
* RX + Glutathione => R-S-Glutathione. RX + Glutathione <=> Halide + R-S-Glutathione (R03522, EC 2.5.1.18). Catalysed by glutathione S-transferase: JYB88_12815, JYB88_13440, JYB88_14165, JYB88_14615, JYB88_17940.
* R-S-Glutathione => R-S-Cysteinylglycine + L-Glutamate. R-S-Glutathione + H2O <=> R-S-Cysteinylglycine + L-Glutamate (R03916, EC 2.3.2.2). Catalysed by gamma-glutamyltranspeptidase / glutathione hydrolase: ggt.
* R-S-Cysteinylglycine => S-Substituted L-cysteine + Glycine. R-S-Cysteinylglycine + H2O <=> S-Substituted L-cysteine + Glycine (R04951, EC 3.4.11.2, 3.4.11.23). Catalysed by aminopeptidase N: pepN; PepB aminopeptidase: pepB.
* NADP+ => NADPH. 6-Phospho-D-gluconate + NADP+ <=> D-Ribulose 5-phosphate + CO2 + NADPH + H+ (R01528, EC 1.1.1.44). Catalysed by 6-phosphogluconate dehydrogenase: gndA (JYB88_05665).
* NADP+ => NADPH. beta-D-Glucose 6-phosphate + NADP+ <=> D-Glucono-1,5-lactone 6-phosphate + NADPH + H+ (R02736, EC 1.1.1.363, 1.1.1.49). Catalysed by glucose-6-phosphate 1-dehydrogenase: zwf (JYB88_08595).

This pathway is Glutathione metabolism - Shewanella cyperi.
KEGG pathway scyp00480
Class: Metabolism > Metabolism of other amino acids
